Peptidoglycan biosynthesis in Acrocarpospora pleiomorpha

Class: Cell wall biogenesis. Proteins placed by automatic annotation (unreviewed entries).

Member: D-alanine--D-alanine ligase (EC 6.3.2.4). Genes: ddl_1 (Aple_002980, A0A5M3XEP1), ddlA (Aple_077220, A0A5M3XZD4), ddl_2 (Aple_097410, A0A5M3Y0L3)
  2 D-alanine + ATP = D-alanyl-D-alanine + ADP + phosphate + H(+) [RHEA:11224]
Member: UDP-N-acetylmuramate dehydrogenase (EC 1.3.1.98). Genes: murB (Aple_054250, A0A5M3XMD0)
  UDP-N-acetyl-alpha-D-muramate + NADP(+) = UDP-N-acetyl-3-O-(1-carboxyvinyl)-alpha-D-glucosamine + NADPH + H(+) [RHEA:12248]
Member: glutamate racemase (EC 5.1.1.3). Genes: murI (Aple_046520, A0A5M3XM01)
  L-glutamate = D-glutamate [RHEA:12813]
Member: UDP-N-acetylmuramoyl-L-alanine--D-glutamate ligase (EC 6.3.2.9). Genes: murD (Aple_006380, A0A5M3XFL1)
  UDP-N-acetyl-alpha-D-muramoyl-L-alanine + D-glutamate + ATP = UDP-N-acetyl-alpha-D-muramoyl-L-alanyl-D-glutamate + ADP + phosphate + H(+) [RHEA:16429]
Member: UDP-N-acetylglucosamine 1-carboxyvinyltransferase (EC 2.5.1.7). Genes: murAA (Aple_087010, A0A5M3XXS4)
  phosphoenolpyruvate + UDP-N-acetyl-alpha-D-glucosamine = UDP-N-acetyl-3-O-(1-carboxyvinyl)-alpha-D-glucosamine + phosphate [RHEA:18681]
Member: UDP-N-acetylmuramate--L-alanine ligase (EC 6.3.2.8). Genes: murC (Aple_006410, A0A5M3XAT8)
  UDP-N-acetyl-alpha-D-muramate + L-alanine + ATP = UDP-N-acetyl-alpha-D-muramoyl-L-alanine + ADP + phosphate + H(+) [RHEA:23372]
Member: UDP-N-acetylmuramoyl-L-alanyl-D-glutamate--2,6-diaminopimelate ligase (EC 6.3.2.13). Genes: murE (Aple_006350, A0A5M3X9F7)
  UDP-N-acetyl-alpha-D-muramoyl-L-alanyl-D-glutamate + meso-2,6-diaminopimelate + ATP = UDP-N-acetyl-alpha-D-muramoyl-L-alanyl-gamma-D-glutamyl-meso-2,6-diaminopimelate + ADP + phosphate + H(+) [RHEA:23676]
Member: UDP-N-acetylmuramoyl-tripeptide--D-alanyl-D-alanine ligase (EC 6.3.2.10). Genes: murF_1 (Aple_002990, A0A5M3X8H6), murF_2 (Aple_006360, A0A5M3XDV6)
  D-alanyl-D-alanine + UDP-N-acetyl-alpha-D-muramoyl-L-alanyl-gamma-D-glutamyl-meso-2,6-diaminopimelate + ATP = UDP-N-acetyl-alpha-D-muramoyl-L-alanyl-gamma-D-glutamyl-meso-2,6-diaminopimeloyl-D-alanyl-D-alanine + ADP + phosphate + H(+) [RHEA:28374]
Member: phospho-N-acetylmuramoyl-pentapeptide-transferase (EC 2.7.8.13). Genes: mraY (Aple_006370, A0A5M3XAI0)
  UDP-N-acetyl-alpha-D-muramoyl-L-alanyl-gamma-D-glutamyl-meso-2,6-diaminopimeloyl-D-alanyl-D-alanine + di-trans,octa-cis-undecaprenyl phosphate = di-trans,octa-cis-undecaprenyl diphospho-N-acetyl-alpha-D-muramoyl-L-alanyl-D-glutamyl-meso-2,6-diaminopimeloyl-D-alanyl-D-alanine + UMP [RHEA:28386]
Member: undecaprenyldiphospho-muramoylpentapeptide beta-N-acetylglucosaminyltransferase (EC 2.4.1.227). Genes: murG (Aple_006400, A0A5M3X7U5)
  di-trans,octa-cis-undecaprenyl diphospho-N-acetyl-alpha-D-muramoyl-L-alanyl-D-glutamyl-meso-2,6-diaminopimeloyl-D-alanyl-D-alanine + UDP-N-acetyl-alpha-D-glucosamine = di-trans,octa-cis-undecaprenyl diphospho-[N-acetyl-alpha-D-glucosaminyl-(1->4)]-N-acetyl-alpha-D-muramoyl-L-alanyl-D-glutamyl-meso-2,6-diaminopimeloyl-D-alanyl-D-alanine + UDP + H(+) [RHEA:31227]
Member: lipid II isoglutaminyl synthase (glutamine-hydrolyzing) (EC 6.3.5.13); glutaminase (EC 3.5.1.2). Genes: gatD (Aple_009730, A0A5M3XJ33)
  beta-D-GlcNAc-(1->4)-Mur2Ac(oyl-L-Ala-gamma-D-Glu-L-Lys-D-Ala-D-Ala)-di-trans,octa-cis-undecaprenyl diphosphate + L-glutamine + ATP + H2O = beta-D-GlcNAc-(1->4)-Mur2Ac(oyl-L-Ala-D-isoglutaminyl-L-Lys-D-Ala-D-Ala)-di-trans,octa-cis-undecaprenyl diphosphate + L-glutamate + ADP + phosphate + H(+) [RHEA:57928]
  L-glutamine + H2O = L-glutamate + NH4(+) [RHEA:15889]
Member: lipid II isoglutaminyl synthase (glutamine-hydrolyzing) (EC 6.3.5.13). Genes: murT (Aple_009720, A0A5M3X8P0)
  beta-D-GlcNAc-(1->4)-Mur2Ac(oyl-L-Ala-gamma-D-Glu-L-Lys-D-Ala-D-Ala)-di-trans,octa-cis-undecaprenyl diphosphate + L-glutamine + ATP + H2O = beta-D-GlcNAc-(1->4)-Mur2Ac(oyl-L-Ala-D-isoglutaminyl-L-Lys-D-Ala-D-Ala)-di-trans,octa-cis-undecaprenyl diphosphate + L-glutamate + ADP + phosphate + H(+) [RHEA:57928]
  beta-D-GlcNAc-(1->4)-Mur2Ac(oyl-L-Ala-gamma-D-O-P-Glu-L-Lys-D-Ala-D-Ala)-di-trans,octa-cis-undecaprenyl diphosphate + NH4(+) = beta-D-GlcNAc-(1->4)-Mur2Ac(oyl-L-Ala-D-isoglutaminyl-L-Lys-D-Ala-D-Ala)-di-trans,octa-cis-undecaprenyl diphosphate + phosphate + H(+) [RHEA:57932]
  beta-D-GlcNAc-(1->4)-Mur2Ac(oyl-L-Ala-gamma-D-Glu-L-Lys-D-Ala-D-Ala)-di-trans,octa-cis-undecaprenyl diphosphate + ATP = beta-D-GlcNAc-(1->4)-Mur2Ac(oyl-L-Ala-gamma-D-O-P-Glu-L-Lys-D-Ala-D-Ala)-di-trans,octa-cis-undecaprenyl diphosphate + ADP [RHEA:59488]
Other members. Genes: Aple_005670 (A0A5M3XAA8), Aple_011670 (A0A5M3XBX9), Aple_041230 (A0A5M3XI95), Aple_048170 (A0A5M3XLU0), murJ (Aple_077300, A0A5M3XZ59), Aple_103540 (A0A5M3Y2B7)
